Organism: Sciurus vulgaris. Proteins placed by automatic annotation (unreviewed entries).

Sub-pathway: D-glyceraldehyde 3-phosphate and glycerone phosphate from D-glucose
Step 1 of 4: hexokinase (EC 2.7.1.1); glucokinase (EC 2.7.1.2). Genes: HK1 (A0A8D2APS5)
  D-glucose + ATP = D-glucose 6-phosphate + ADP + H(+) [RHEA:17825]
  a D-hexose + ATP = a D-hexose 6-phosphate + ADP + H(+) [RHEA:22740]
Step 1 of 4: hexokinase (EC 2.7.1.1); glucokinase (EC 2.7.1.2). Genes: HKDC1 (A0A8D2AP71), HK3 (A0A8D2AV44), ENSSVLG00005006693.1 (A0A8D2AXY4), ENSSVLG00005016338.1 (A0A8D2D7U3)
  D-glucose + ATP = D-glucose 6-phosphate + ADP + H(+) [RHEA:17825]
  a D-hexose + ATP = a D-hexose 6-phosphate + ADP + H(+) [RHEA:22740]
  D-fructose + ATP = D-fructose 6-phosphate + ADP + H(+) [RHEA:16125]
Step 1 of 4: hexokinase (EC 2.7.1.1); glucokinase (EC 2.7.1.2); mannokinase (EC 2.7.1.7). Genes: GCK (A0A8D2AZA4)
  D-glucose + ATP = D-glucose 6-phosphate + ADP + H(+) [RHEA:17825]
  a D-hexose + ATP = a D-hexose 6-phosphate + ADP + H(+) [RHEA:22740]
  D-fructose + ATP = D-fructose 6-phosphate + ADP + H(+) [RHEA:16125]
  D-mannose + ATP = D-mannose 6-phosphate + ADP + H(+) [RHEA:11028]
Step 2 of 4: glucose-6-phosphate isomerase (EC 5.3.1.9). Genes: GPI (A0A8D2JRU3)
  alpha-D-glucose 6-phosphate = beta-D-fructose 6-phosphate [RHEA:11816]
Step 3 of 4: 6-phosphofructokinase (EC 2.7.1.11). Genes: PFKP (A0A8D2AVH5), PFKM (A0A8D2B8U2), PFKL (A0A8D2DRW1)
  beta-D-fructose 6-phosphate + ATP = beta-D-fructose 1,6-bisphosphate + ADP + H(+) [RHEA:16109]
Step 4 of 4: fructose-bisphosphate aldolase (EC 4.1.2.13). Genes: ALDOA (A0A8D2DP17), ALDOC (A0A8D2DSI2), ALDOB (A0A8D2DT51)
  beta-D-fructose 1,6-bisphosphate = D-glyceraldehyde 3-phosphate + dihydroxyacetone phosphate [RHEA:14729]

Sub-pathway: D-glyceraldehyde 3-phosphate from glycerone phosphate
Step 1 of 1: triose-phosphate isomerase (EC 5.3.1.1); methylglyoxal synthase (EC 4.2.3.3). Genes: TPI1 (A0A8D2DHZ4)
  D-glyceraldehyde 3-phosphate = dihydroxyacetone phosphate [RHEA:18585]
  dihydroxyacetone phosphate = methylglyoxal + phosphate [RHEA:17937]

Sub-pathway: pyruvate from D-glyceraldehyde 3-phosphate
Step 1 of 5: glyceraldehyde-3-phosphate dehydrogenase (phosphorylating) (EC 1.2.1.12); glyceraldehyde-3-phosphate dehydrogenase (NAD(P)(+)) (phosphorylating) (EC 1.2.1.59). Genes: GAPDHS (A0A8D2B4A4)
  D-glyceraldehyde 3-phosphate + phosphate + NAD(+) = (2R)-3-phospho-glyceroyl phosphate + NADH + H(+) [RHEA:10300]
Step 1 of 5: glyceraldehyde-3-phosphate dehydrogenase (phosphorylating) (EC 1.2.1.12); glyceraldehyde-3-phosphate dehydrogenase (NAD(P)(+)) (phosphorylating) (EC 1.2.1.59). Genes: ENSSVLG00005014703.1 (A0A8D2D1L0), ENSSVLG00005020793.1 (A0A8D2JPX2)
  D-glyceraldehyde 3-phosphate + phosphate + NAD(+) = (2R)-3-phospho-glyceroyl phosphate + NADH + H(+) [RHEA:10300]
  S-nitroso-L-cysteinyl-[GAPDH] + L-cysteinyl-[protein] = L-cysteinyl-[GAPDH] + S-nitroso-L-cysteinyl-[protein] [RHEA:66684]
Step 2 of 5: phosphoglycerate kinase (EC 2.7.2.3). Genes: ENSSVLG00005010778.1 (A0A8D2BAJ3), ENSSVLG00005010557.1 (A0A8D2BAP2)
  (2R)-3-phosphoglycerate + ATP = (2R)-3-phospho-glyceroyl phosphate + ADP [RHEA:14801]
Step 2 of 5: phosphoglycerate kinase (EC 2.7.2.3); non-specific serine/threonine protein kinase (EC 2.7.11.1). Genes: ENSSVLG00005008369.1 (A0A8D2B7S0), ENSSVLG00005011883.1 (A0A8D2CU55), ENSSVLG00005018707.1 (A0A8D2DDD2), ENSSVLG00005015512.1 (A0A8D2JM30)
  (2R)-3-phosphoglycerate + ATP = (2R)-3-phospho-glyceroyl phosphate + ADP [RHEA:14801]
  L-seryl-[protein] + ATP = O-phospho-L-seryl-[protein] + ADP + H(+) [RHEA:17989]
Step 4 of 5: phosphopyruvate hydratase (EC 4.2.1.11). Genes: ENSSVLG00005000347.1 (A0A8D2AF06), ENO4 (A0A8D2AQE4), ENSSVLG00005004205.1 (A0A8D2AWF9), ENO3 (A0A8D2CV88)
  (2R)-2-phosphoglycerate = phosphoenolpyruvate + H2O [RHEA:10164]
Step 5 of 5: pyruvate kinase (EC 2.7.1.40); non-specific protein-tyrosine kinase (EC 2.7.10.2); non-specific serine/threonine protein kinase (EC 2.7.11.1). Genes: PKLR (A0A8D2ALZ5), PKM (A0A8D2CTC3)
  pyruvate + ATP = phosphoenolpyruvate + ADP + H(+) [RHEA:18157]
  L-tyrosyl-[protein] + ATP = O-phospho-L-tyrosyl-[protein] + ADP + H(+) [RHEA:10596]
  L-threonyl-[protein] + ATP = O-phospho-L-threonyl-[protein] + ADP + H(+) [RHEA:46608]
Step 5 of 5: pyruvate kinase (EC 2.7.1.40); non-specific serine/threonine protein kinase (EC 2.7.11.1); non-specific protein-tyrosine kinase (EC 2.7.10.2). Genes: PKLR (A0A8D2AFV7), PKM (A0A8D2CTR5)
  pyruvate + ATP = phosphoenolpyruvate + ADP + H(+) [RHEA:18157]
  L-threonyl-[protein] + ATP = O-phospho-L-threonyl-[protein] + ADP + H(+) [RHEA:46608]
  L-tyrosyl-[protein] + ATP = O-phospho-L-tyrosyl-[protein] + ADP + H(+) [RHEA:10596]

Not placed at a step:
Other members. Genes: ENO4 (A0A8D2AU81), ENO2 (A0A8D2DJC4)

Pathway: glycolysis (carbohydrate degradation) in Sciurus vulgaris.
